# Ascorbate and aldarate metabolism - Pseudoleptotrichia goodfellowii
KEGG pathway lgo00053
Organism: Pseudoleptotrichia goodfellowii (Prokaryotes > Bacteria > Fusobacteriota > Pseudoleptotrichia)
Genes are placed on KEGG's reference pathway by orthology. The organism may not use every step.
Class: Metabolism > Carbohydrate metabolism

[Ascorbate degradation, ascorbate => D-xylulose-5P (module M00550, complete in this genome)]
(1) Ascorbate => L-Ascorbate 6-phosphate. Protein N(pi)-phospho-L-histidine + Ascorbate <=> Protein histidine + L-Ascorbate 6-phosphate (R07671, EC 2.7.1.194). Catalysed by ascorbate PTS system EIIA or EIIAB component: JCM16774_0250, JCM16774_0262, JCM16774_0525, JCM16774_0629; ascorbate PTS system EIIB component: JCM16774_0251, JCM16774_0263, ptxB (JCM16774_0526), JCM16774_0628; ascorbate PTS system EIIC component: JCM16774_0252, ulaA (JCM16774_0264), JCM16774_0527, ulaA (JCM16774_0627).
(2) L-Ascorbate 6-phosphate => 3-Dehydro-L-gulonate 6-phosphate. L-Ascorbate 6-phosphate + H2O <=> 3-Dehydro-L-gulonate 6-phosphate (R07677, EC 3.1.1.-). Catalysed by L-ascorbate 6-phosphate lactonase: JCM16774_0626.
(3) 3-Dehydro-L-gulonate 6-phosphate => L-Xylulose 5-phosphate. 3-Dehydro-L-gulonate 6-phosphate + H+ <=> L-Xylulose 5-phosphate + CO2 (R07125, EC 4.1.1.85). Catalysed by 3-dehydro-L-gulonate-6-phosphate decarboxylase: ulaD (JCM16774_0630).
(4) L-Xylulose 5-phosphate => L-Ribulose 5-phosphate. L-Ribulose 5-phosphate <=> L-Xylulose 5-phosphate (R03244, EC 5.1.3.22). Catalysed by L-ribulose-5-phosphate 3-epimerase: JCM16774_0631.
(5) L-Ribulose 5-phosphate <=> D-Xylulose 5-phosphate (R05850, EC 5.1.3.4). Catalysed by L-ribulose-5-phosphate 4-epimerase: JCM16774_0632.

[Further reactions]
  D-Glucuronolactone <=> D-Glucarate. D-Glucuronolactone + NAD+ + 2 H2O <=> D-Glucarate + NADH + H+ (R02957, EC 1.2.1.3). Catalysed by aldehyde dehydrogenase (NAD+): JCM16774_1208.
  2,5-Dioxopentanoate <=> 2-Oxoglutarate. 2,5-Dioxopentanoate + NADP+ + H2O <=> 2-Oxoglutarate + NADPH + H+ (R00264, EC 1.2.1.3). Catalysed by aldehyde dehydrogenase (NAD+): JCM16774_1208.

[Modules complete in this genome]
  Ascorbate degradation, ascorbate => D-xylulose-5P (M00550)
